# Alanine, aspartate and glutamate metabolism - Methanomethylophilus alvi
KEGG pathway max00250
Organism: Methanomethylophilus alvi (Prokaryotes > Archaea > Thermoplasmatota > Methanomethylophilus)
Derived from the reference map by orthology, which does not show that the pathway is active here.
Class: Metabolism > Amino acid metabolism

[Reactions]
- L-Glutamate <=> Ammonia + 2-Oxoglutarate. L-Glutamate + NADP+ + H2O <=> 2-Oxoglutarate + Ammonia + NADPH + H+ (R00248, EC 1.4.1.13, 1.4.1.4). Catalysed by glutamate dehydrogenase (NADP+): MMALV_06300; glutamate synthase (NADPH) large chain: MMALV_16050.
- L-Glutamine + 2-Oxoglutarate => L-Glutamate. 2 L-Glutamate + NADP+ <=> L-Glutamine + 2-Oxoglutarate + NADPH + H+ (R00114, EC 1.4.1.13). Catalysed by glutamate synthase (NADPH) large chain: MMALV_16050.
- L-Glutamate => L-Glutamine. ATP + L-Glutamate + Ammonia <=> ADP + Orthophosphate + L-Glutamine (R00253, EC 6.3.1.2). Catalysed by glutamine synthetase: MMALV_16060.
- L-Glutamine => Ammonia + L-Glutamate. L-Glutamine + H2O <=> L-Glutamate + Ammonia (R00256, EC 3.5.1.2, 6.3.5.5). Catalysed by carbamoyl-phosphate synthase large subunit: MMALV_05010; carbamoyl-phosphate synthase small subunit: MMALV_05020; phosphoribosylformylglycinamidine synthase subunit PurQ / glutaminase: MMALV_01470.
- L-Glutamine => Carbamoyl phosphate. 2 ATP + L-Glutamine + HCO3- + H2O <=> 2 ADP + Orthophosphate + L-Glutamate + Carbamoyl phosphate (R00575, EC 6.3.5.5). Catalysed by carbamoyl-phosphate synthase large subunit: MMALV_05010; carbamoyl-phosphate synthase small subunit: MMALV_05020.
- L-Glutamine => 5-Phosphoribosylamine. 5-Phosphoribosylamine + Diphosphate + L-Glutamate <=> L-Glutamine + 5-Phospho-alpha-D-ribose 1-diphosphate + H2O (R01072, EC 2.4.2.14). Catalysed by amidophosphoribosyltransferase: MMALV_13560.
- L-Aspartate <=> Oxaloacetate. L-Aspartate + 2-Oxoglutarate <=> Oxaloacetate + L-Glutamate (R00355, EC 2.6.1.1). Catalysed by aspartate aminotransferase: MMALV_01630.
- L-Aspartate <=> L-Asparagine. ATP + L-Aspartate + L-Glutamine + H2O <=> AMP + Diphosphate + L-Asparagine + L-Glutamate (R00578, EC 6.3.5.4). Catalysed by asparagine synthase (glutamine-hydrolysing): MMALV_03160, MMALV_11530.
- L-Aspartate => N6-(1,2-Dicarboxyethyl)-AMP. GTP + IMP + L-Aspartate <=> GDP + Orthophosphate + N6-(1,2-Dicarboxyethyl)-AMP (R01135, EC 6.3.4.4). Catalysed by adenylosuccinate synthase: MMALV_10030.
- N6-(1,2-Dicarboxyethyl)-AMP => Fumarate. N6-(1,2-Dicarboxyethyl)-AMP <=> Fumarate + AMP (R01083, EC 4.3.2.2). Catalysed by adenylosuccinate lyase: MMALV_07730.
- L-Aspartate => N-Carbamoyl-L-aspartate. Carbamoyl phosphate + L-Aspartate <=> Orthophosphate + N-Carbamoyl-L-aspartate (R01397, EC 2.1.3.2). Catalysed by aspartate carbamoyltransferase catalytic subunit: MMALV_12010; aspartate carbamoyltransferase regulatory subunit: MMALV_12020.
- L-Aspartate => N-(L-Arginino)succinate. ATP + L-Citrulline + L-Aspartate <=> AMP + Diphosphate + N-(L-Arginino)succinate (R01954, EC 6.3.4.5). Catalysed by argininosuccinate synthase: MMALV_06120.
- N-(L-Arginino)succinate => Fumarate. N-(L-Arginino)succinate <=> Fumarate + L-Arginine (R01086, EC 4.3.2.1). Catalysed by argininosuccinate lyase: MMALV_06110.
